L-tryptophan biosynthesis in Sulfurihydrogenibium azorense Az-Fu1

Class: Amino-acid biosynthesis. Proteins placed by automatic annotation (unreviewed entries).

Sub-pathway: L-tryptophan from chorismate
Step 1 of 5: anthranilate synthase (EC 4.1.3.27). Genes: trpE (SULAZ_0315, C1DT73)
  chorismate + L-glutamine = anthranilate + pyruvate + L-glutamate + H(+) [RHEA:21732]
Step 2 of 5: anthranilate phosphoribosyltransferase (EC 2.4.2.18). Genes: trpD (SULAZ_0181, C1DXR6)
  N-(5-phospho-beta-D-ribosyl)anthranilate + diphosphate = 5-phospho-alpha-D-ribose 1-diphosphate + anthranilate [RHEA:11768]
Step 3 of 5: phosphoribosylanthranilate isomerase (EC 5.3.1.24). Genes: trpF (SULAZ_1543, C1DWM1)
  N-(5-phospho-beta-D-ribosyl)anthranilate = 1-(2-carboxyphenylamino)-1-deoxy-D-ribulose 5-phosphate [RHEA:21540]
Step 4 of 5: indole-3-glycerol-phosphate synthase (EC 4.1.1.48). Genes: trpC (SULAZ_0951, C1DUY7)
  1-(2-carboxyphenylamino)-1-deoxy-D-ribulose 5-phosphate + H(+) = (1S,2R)-1-C-(indol-3-yl)glycerol 3-phosphate + CO2 + H2O [RHEA:23476]
Step 5 of 5: tryptophan synthase (EC 4.2.1.20). Genes: trpA (SULAZ_0382, C1DTD9), trpB (SULAZ_0850, C1DUP2)
  (1S,2R)-1-C-(indol-3-yl)glycerol 3-phosphate + L-serine = D-glyceraldehyde 3-phosphate + L-tryptophan + H2O [RHEA:10532]
